Organism: Physcomitrium patens
Source: MapMan bin assignment (PLAZA 5.0)

Ribulose-1,5-bisphosphat carboxylase/oxygenase (RuBisCo) activity (56):
LOC112280678, LOC112286996, LOC112289737, LOC112277504, LOC112292188, LOC112289961, LOC112274733, LOC112274645, LOC112277311, LOC112289395, LOC112287117, LOC112285968, PprbcS1, LOC112295232, LOC112289458, RBCS, LOC112293635, LOC112296016, LOC112289392, LOC112290387, LOC112287335, Pp3c10_2693, LOC112275359, LOC112277020, LOC112281127,
LOC112295357, LOC112278348, LOC112279922, LOC112293113, LOC112281851, LOC112290021, LOC112272809, LOC112275362, LOC112296165, LOC141044519, LOC112280122, LOC112280706, Pp3c16_12810, LOC112274662, LOC112293617, LOC112295959, Pp3c10_3140, Pp3c19_4270, LOC112289708, Pp3c3_20110, LOC112294166, LOC112272763, LOC112290569, LOC112286590, LOC112283596,
LOC112285063, LOC112274710, Pp3c3_20140, Pp3c19_4220, LOC112283698, Pp3c3_33290

Phosphopentose epimerase (3):
LOC112284833, LOC112284909, LOC112288549

Phosphoribulokinase (3):
- LOC112295397 (phosphoribulokinase, chloroplastic)
- LOC112295939 (phosphoribulokinase, chloroplastic)
- LOC112274401 (phosphoribulokinase, chloroplastic)

NADPH-dependent malate dehydrogenase (3):
LOC112278796, LOC112291394, LOC112294853

Glyceraldehyde 3-phosphate dehydrogenase (6):
- LOC112277549 (glyceraldehyde-3-phosphate dehydrogenase A, chloroplastic)
- LOC112278729 (glyceraldehyde-3-phosphate dehydrogenase A, chloroplastic)
- LOC112284651 (glyceraldehyde-3-phosphate dehydrogenase A, chloroplastic)
- LOC112284729 (glyceraldehyde-3-phosphate dehydrogenase A, chloroplastic)
- LOC112286028 (glyceraldehyde-3-phosphate dehydrogenase A, chloroplastic)
- LOC112288602 (glyceraldehyde-3-phosphate dehydrogenase A, chloroplastic)

Triosephosphate isomerase (5):
- LOC112293281 (triosephosphate isomerase, chloroplastic)
- LOC112288984 (triosephosphate isomerase, chloroplastic)
- LOC112278222 (triosephosphate isomerase, chloroplastic)
- Pp3c1_9830
- LOC112283121 (triosephosphate isomerase, cytosolic)

Fructose 1,6-bisphosphate aldolase (5):
LOC112279073, Pp3c1_29630, Pp3c18_18400, LOC112274252, Pp3c1_29650

Fructose-1,6-bisphosphatase (2):
LOC112285065 LOC112272655

Transketolase (4):
- LOC112282252 (transketolase, chloroplastic)
- LOC112286925 (transketolase, chloroplastic)
- LOC112287251 (transketolase, chloroplastic)
- LOC112287496 (transketolase, chloroplastic)

Sedoheptulose-1,7-bisphosphatase (2):
LOC112284004, LOC112282587

Ribose 5-phosphate isomerase (2):
- LOC112282999 (putative ribose-5-phosphate isomerase 3, chloroplastic)
- LOC112293051 (putative ribose-5-phosphate isomerase 3, chloroplastic)

MapMan bin: Photosynthesis > calvin cycle
Identifier: 1.2
Parent bin: Photosynthesis
Child terms with annotated genes: Photosynthesis > calvin cycle > ribulose-1,5-bisphosphat carboxylase/oxygenase (RuBisCo) activity (56); Photosynthesis > calvin cycle > phosphopentose epimerase (3); Photosynthesis > calvin cycle > phosphoribulokinase (3); Photosynthesis > calvin cycle > NADPH-dependent malate dehydrogenase (3); Photosynthesis > calvin cycle > glyceraldehyde 3-phosphate dehydrogenase (6); Photosynthesis > calvin cycle > triosephosphate isomerase (5); Photosynthesis > calvin cycle > fructose 1,6-bisphosphate aldolase (5); Photosynthesis > calvin cycle > fructose-1,6-bisphosphatase (2); Photosynthesis > calvin cycle > transketolase (4); Photosynthesis > calvin cycle > sedoheptulose-1,7-bisphosphatase (2); Photosynthesis > calvin cycle > ribose 5-phosphate isomerase (2)
